One subsystem of 16bestgem Ascophyllum nodosum MALE, a genome-scale metabolic model of Ascophyllum nodosum: 4 reactions and 9 genes.

- 5-phospho-β-D-ribosylamine + ATP + glycine → H+ + ADP + phosphate + N1-(5-phospho-β-D-ribosyl)glycinamide in the cytosol. 5-Phospho-D-ribosylamine:glycine ligase (ADP-forming), encoded by (A_nodosum_M_contig393_29_1) or (A_nodosum_M_contig104_45_3) or (A_nodosum_M_contig797_4_1).
- ATP + 2-(formamido)-N1-(5-phospho-β-D-ribosyl)acetamidine → H+ + ADP + phosphate + 5-amino-1-(5-phospho-β-D-ribosyl)imidazole in the cytosol. 2-(Formamido)-N1-(5-phosphoribosyl)acetamidine cyclo-ligase, encoded by (A_nodosum_M_contig104_45_3) or (A_nodosum_M_contig797_4_1) or (A_nodosum_M_contig393_29_1).
- ATP + L-glutamine + H2O + N2-formyl-N1-(5-phospho-β-D-ribosyl)glycinamide → H+ + L-glutamate + ADP + phosphate + 2-(formamido)-N1-(5-phospho-β-D-ribosyl)acetamidine in the cytosol. 5'-Phosphoribosylformylglycinamide:L-glutamine amido-ligase, encoded by (A_nodosum_M_contig102_88_1) or (A_nodosum_M_contig193_16_7).
- 5-phospho-β-D-ribosylamine + diphosphate + L-glutamate ⇌ 5-phospho-α-D-ribose 1-diphosphate + L-glutamine + H2O in the cytosol. 5-Phosphoribosylamine:pyrophosphate phosphoribosyltransferase, encoded by (A_nodosum_M_contig643_27_6) or (A_nodosum_M_contig556_19_5) or (A_nodosum_M_contig953_26_1) or (A_nodosum_M_contig257_95_1) or (A_nodosum_M_contig643_27_6 and A_nodosum_M_contig953_26_1).

Genes: A_nodosum_M_contig104_45_3, A_nodosum_M_contig797_4_1, A_nodosum_M_contig393_29_1, A_nodosum_M_contig102_88_1, A_nodosum_M_contig193_16_7, A_nodosum_M_contig643_27_6, A_nodosum_M_contig556_19_5, A_nodosum_M_contig953_26_1, A_nodosum_M_contig257_95_1

Subsystem: 5-aminoimidazole ribonucleotide biosynthesis II